16bestgem Nannochloropsis gaditana: aerobic respiration I (cytochrome c)
Organism: Microchloropsis gaditana
4 reactions and 62 genes.

1. 1.10.2.2-RXN
   a ubiquinol [cytosol] + 2 an oxidized c-type cytochrome [extracellular] → 2 H+ [extracellular] + a ubiquinone [cytosol] + 2 a reduced c-type cytochrome [extracellular]
   Genes: (Naga_100191g15) or (Naga_100021g47) or (Naga_100002g111) or (Naga_100089g7) or (petD [Naga_1Chloroplast57]) or (Naga_100002g30) or (Naga_100003g161) or (Naga_100051g28) or (cob [Naga_1Mitochondrion28] and petB [Naga_1Chloroplast42] and petD [Naga_1Chloroplast57])

2. cytochrome c oxidase subunit I
   8 H+ [cytosol] + dioxygen [cytosol] + 4 a reduced c-type cytochrome [extracellular] → 4 H+ [extracellular] + 2 H2O [cytosol] + 4 an oxidized c-type cytochrome [extracellular]
   Genes: (Naga_100008g44) or (Naga_100027g31) or (cox2 [Naga_1Mitochondrion24]) or (cox3 [Naga_1Mitochondrion29]) or (Naga_100807g6) or (cox1 [Naga_1Mitochondrion7] and cox1 [Naga_1Mitochondrion25]) or (Naga_100001g147)

3. nadh dehydrogenase ubiquinone 1 alpha subcomplex subunit 12
   NADH [cytosol] + a ubiquinone [cytosol] + 5 H+ [cytosol] ⇌ 4 H+ [extracellular] + NAD+ [cytosol] + a ubiquinol [cytosol]
   Genes: (Naga_100050g20) or (Naga_101574g1) or (Naga_100463g6) or (Naga_100003g74) or (Naga_100050g13) or (Naga_100230g8) or (Naga_100133g10) or (Naga_100108g20) or (Naga_100002g104) or (Naga_100003g108) or (Naga_100008g100) or (nd7 [Naga_1Mitochondrion1]) or (nd5 [Naga_1Mitochondrion13]) or (atp9 [Naga_1Mitochondrion20]) or (Naga_100210g4) or (Naga_100021g10) or (nd2 [Naga_1Mitochondrion8]) or (Naga_103701g1) or (nd1 [Naga_1Mitochondrion26]) or (nd3 [Naga_1Mitochondrion16]) or (nd4 [Naga_1Mitochondrion22]) or (nd4 [Naga_1Mitochondrion3]) or (Naga_100012g27) or (Naga_100495g6) or (Naga_100019g77 and Naga_100445g1) or (Naga_100323g5) or (Naga_100060g15) or (Naga_100444g3) or (Naga_101207g1) or (Naga_100729g2 and Naga_100729g3 and Naga_100008g100 and Naga_100050g20) or (Naga_100729g2 and Naga_100729g3) or (Naga_100007g87) or (nd6 [Naga_1Mitochondrion32]) or (Naga_103701g1 and nd9 [Naga_1Mitochondrion5]) or (Naga_100019g77) or (Naga_100445g1) or (Naga_100952g1) or (Naga_100118g7) or (Naga_100163g7) or (Naga_100039g26) or (Naga_100029g30)

4. succinate dehydrogenase subunit 4
   a ubiquinone + succinate → a ubiquinol + fumarate  (cytosol)
   Genes: (Naga_100305g3) or (Naga_100024g37) or (Naga_100319g6) or (Naga_100001g42) or (Naga_100015g37) or (Naga_100997g3)

Genes: Naga_100191g15, Naga_100021g47, Naga_100002g111, Naga_100089g7, petD, Naga_100002g30, Naga_100003g161, Naga_100051g28, cob, petB, Naga_100008g44, Naga_100027g31, cox2, cox3, Naga_100807g6, cox1, Naga_100001g147, Naga_100050g20, Naga_101574g1, Naga_100463g6, Naga_100003g74, Naga_100050g13, Naga_100230g8, Naga_100133g10, Naga_100108g20, Naga_100002g104, Naga_100003g108, Naga_100008g100, nd7, nd5, atp9, Naga_100210g4, Naga_100021g10, nd2, Naga_103701g1, nd1, nd3, nd4, Naga_100012g27, Naga_100495g6, Naga_100019g77, Naga_100445g1, Naga_100323g5, Naga_100060g15, Naga_100444g3, Naga_101207g1, Naga_100729g2, Naga_100729g3, Naga_100007g87, nd6, nd9, Naga_100952g1, Naga_100118g7, Naga_100163g7, Naga_100039g26, Naga_100029g30, Naga_100305g3, Naga_100024g37, Naga_100319g6, Naga_100001g42, Naga_100015g37, Naga_100997g3